Galactose metabolism in [Clostridium] polysaccharolyticum

Class: Carbohydrate metabolism. Proteins placed by automatic annotation (unreviewed entries).

Member: galactokinase (EC 2.7.1.6). Genes: galK (SAMN04487772_13316, A0A1I0FL23)
  alpha-D-galactose + ATP = alpha-D-galactose 1-phosphate + ADP + H(+) [RHEA:13553]
Member: UDP-glucose 4-epimerase (EC 5.1.3.2). Genes: SAMN04487772_13317 (A0A1I0FNC9)
  UDP-alpha-D-glucose = UDP-alpha-D-galactose [RHEA:22168]
